# RNA processing > organelle machinery > pre-mRNA splicing > mitochondrial RNA splicing > group-II intron splicing > type-I splicing factor (nMAT1/2)

Organism: Populus trichocarpa
Source: MapMan bin assignment (PLAZA 5.0)

Genes assigned to this bin (3):
- LOC112326780 (nuclear intron maturase 2, mitochondrial-like)
- LOC112327186 (nuclear intron maturase 1, mitochondrial)
- LOC18094222 (nuclear intron maturase 2, mitochondrial-like)

Identifier: 16.11.4.2.1.2
Parent bin: RNA processing > organelle machinery > pre-mRNA splicing > mitochondrial RNA splicing > group-II intron splicing
